Organism: Gossypium hirsutum
Source: MapMan bin assignment (PLAZA 5.0)

Genes assigned to this bin (2):
- Gohir.A11G231200
- Gohir.D11G242600

MapMan bin: Vesicle trafficking > post-Golgi trafficking > target membrane fusion > membrane fusion complexes > Qb-type SNARE components > membrin-group component
Identifier: 22.3.5.1.2.2
Parent bin: Vesicle trafficking > post-Golgi trafficking > target membrane fusion > membrane fusion complexes > Qb-type SNARE components
